A KEGG organism pathway
Organism: Spirosoma endbachense (Prokaryotes > Bacteria > Bacteroidota > Spirosoma)
Genes are placed on KEGG's reference pathway by orthology. The organism may not use every step.

Reaction sequence 1
(1) D-Glyceraldehyde 3-phosphate + Pyruvate <=> 1-Deoxy-D-xylulose 5-phosphate. Pyruvate + D-Glyceraldehyde 3-phosphate <=> 1-Deoxy-D-xylulose 5-phosphate + CO2 (R05636, EC 2.2.1.7). Catalysed by 1-deoxy-D-xylulose-5-phosphate synthase: GJR95_28495.
(2) 1-Deoxy-D-xylulose 5-phosphate => 2-C-Methyl-D-erythritol 4-phosphate. 2-C-Methyl-D-erythritol 4-phosphate + NADP+ <=> 1-Deoxy-D-xylulose 5-phosphate + NADPH + H+ (R05688, EC 1.1.1.267). Catalysed by 1-deoxy-D-xylulose-5-phosphate reductoisomerase: GJR95_24770.
(3) 2-C-Methyl-D-erythritol 4-phosphate => 4-(Cytidine 5'-diphospho)-2-C-methyl-D-erythritol. 2-C-Methyl-D-erythritol 4-phosphate + CTP <=> 4-(Cytidine 5'-diphospho)-2-C-methyl-D-erythritol + Diphosphate (R05633, EC 2.7.7.60). Catalysed by 2-C-methyl-D-erythritol 4-phosphate cytidylyltransferase: GJR95_13050.
(4) 4-(Cytidine 5'-diphospho)-2-C-methyl-D-erythritol => 2-Phospho-4-(cytidine 5'-diphospho)-2-C-methyl-D-erythritol. 4-(Cytidine 5'-diphospho)-2-C-methyl-D-erythritol + ATP <=> 2-Phospho-4-(cytidine 5'-diphospho)-2-C-methyl-D-erythritol + ADP (R05634, EC 2.7.1.148). Catalysed by 4-diphosphocytidyl-2-C-methyl-D-erythritol kinase: GJR95_38250.
(5) 2-Phospho-4-(cytidine 5'-diphospho)-2-C-methyl-D-erythritol => 2-C-Methyl-D-erythritol 2,4-cyclodiphosphate. 2-Phospho-4-(cytidine 5'-diphospho)-2-C-methyl-D-erythritol <=> 2-C-Methyl-D-erythritol 2,4-cyclodiphosphate + CMP (R05637, EC 4.6.1.12). Catalysed by 2-C-methyl-D-erythritol 2,4-cyclodiphosphate synthase: GJR95_19305.
(6) 2-C-Methyl-D-erythritol 2,4-cyclodiphosphate => 1-Hydroxy-2-methyl-2-butenyl 4-diphosphate. 2-C-Methyl-D-erythritol 2,4-cyclodiphosphate + 2 Reduced ferredoxin <=> 1-Hydroxy-2-methyl-2-butenyl 4-diphosphate + H2O + 2 Oxidized ferredoxin (R08689, EC 1.17.7.1). Catalysed by (E)-4-hydroxy-3-methylbut-2-enyl-diphosphate synthase: ispG (GJR95_31110). Alternatively: 1-Hydroxy-2-methyl-2-butenyl 4-diphosphate + H2O + Oxidized flavodoxin <=> 2-C-Methyl-D-erythritol 2,4-cyclodiphosphate + Reduced flavodoxin (R10859, EC 1.17.7.3). Catalysed by (E)-4-hydroxy-3-methylbut-2-enyl-diphosphate synthase: ispG.
(7) 1-Hydroxy-2-methyl-2-butenyl 4-diphosphate => Isopentenyl diphosphate. 1-Hydroxy-2-methyl-2-butenyl 4-diphosphate + 2 Reduced ferredoxin + 2 H+ <=> Isopentenyl diphosphate + 2 Oxidized ferredoxin + H2O (R05884, EC 1.17.7.4). Catalysed by 4-hydroxy-3-methylbut-2-en-1-yl diphosphate reductase: GJR95_27350.
(8) Isopentenyl diphosphate <=> Dimethylallyl diphosphate (R01123, EC 5.3.3.2). Catalysed by isopentenyl-diphosphate Delta-isomerase: GJR95_21770.

Reaction sequence 2
(1) Dimethylallyl diphosphate + Isopentenyl diphosphate => Geranyl diphosphate. Dimethylallyl diphosphate + Isopentenyl diphosphate <=> Diphosphate + Geranyl diphosphate (R01658, EC 2.5.1.1). Catalysed by geranylgeranyl diphosphate synthase, type II: GJR95_28545.
(2) Geranyl diphosphate + Isopentenyl diphosphate => trans,trans-Farnesyl diphosphate. Geranyl diphosphate + Isopentenyl diphosphate <=> Diphosphate + trans,trans-Farnesyl diphosphate (R02003, EC 2.5.1.10). Catalysed by geranylgeranyl diphosphate synthase, type II: GJR95_28545.
(3) trans,trans-Farnesyl diphosphate + Isopentenyl diphosphate => Geranylgeranyl diphosphate. trans,trans-Farnesyl diphosphate + Isopentenyl diphosphate <=> Diphosphate + Geranylgeranyl diphosphate (R02061, EC 2.5.1.29). Catalysed by geranylgeranyl diphosphate synthase, type II: GJR95_28545.

Further reactions
- Acetyl-CoA <=> Acetoacetyl-CoA. 2 Acetyl-CoA <=> CoA + Acetoacetyl-CoA (R00238, EC 2.3.1.9). Catalysed by acetyl-CoA C-acetyltransferase: GJR95_04210, GJR95_33550.
- (S)-3-Hydroxy-3-methylglutaryl-CoA => (R)-Mevalonate. (R)-Mevalonate + CoA + 2 NADP+ <=> (S)-3-Hydroxy-3-methylglutaryl-CoA + 2 NADPH + 2 H+ (R02082, EC 1.1.1.34). Catalysed by hydroxymethylglutaryl-CoA reductase (NADPH): GJR95_24205.
- 1-Hydroxy-2-methyl-2-butenyl 4-diphosphate => Dimethylallyl diphosphate. Dimethylallyl diphosphate + 2 Oxidized ferredoxin + H2O <=> 1-Hydroxy-2-methyl-2-butenyl 4-diphosphate + 2 Reduced ferredoxin + 2 H+ (R08210, EC 1.17.7.4). Catalysed by 4-hydroxy-3-methylbut-2-en-1-yl diphosphate reductase: GJR95_27350.
- trans,trans-Farnesyl diphosphate => di-trans,poly-cis-Undecaprenyl diphosphate. trans,trans-Farnesyl diphosphate + 8 Isopentenyl diphosphate <=> di-trans,poly-cis-Undecaprenyl diphosphate + 8 Diphosphate (R06447, EC 2.5.1.31). Catalysed by undecaprenyl diphosphate synthase: GJR95_26365.
- trans,trans-Farnesyl diphosphate => all-trans-Octaprenyl diphosphate. trans,trans-Farnesyl diphosphate + 5 Isopentenyl diphosphate <=> all-trans-Octaprenyl diphosphate + 5 Diphosphate (R09248, EC 2.5.1.90). Catalysed by octaprenyl-diphosphate synthase: GJR95_20495.

Compounds on the reference map, across all species
Pyruvate; Acetyl-CoA; D-Glyceraldehyde 3-phosphate; Isopentenyl diphosphate; Dimethylallyl diphosphate; Acetoacetyl-CoA; Geranyl diphosphate; Geranylgeranyl diphosphate; (S)-3-Hydroxy-3-methylglutaryl-CoA; (R)-Mevalonate; trans,trans-Farnesyl diphosphate; (R)-5-Phosphomevalonate; (2E,6E)-Farnesol; (R)-5-Diphosphomevalonate; all-trans-Hexaprenyl diphosphate; cis-1,4-Polyisoprene; 2-trans,6-trans-Farnesal; all-trans-Nonaprenyl diphosphate; all-trans-Octaprenyl diphosphate; all-trans-Heptaprenyl diphosphate; Protein C-terminal S-farnesyl-L-cysteine; di-trans,poly-cis-Undecaprenyl diphosphate; Protein C-terminal S-farnesyl-L-cysteine methyl ester; Phytyl diphosphate; ditrans,polycis-Polyprenyl diphosphate; Polyprenol; 2-C-Methyl-D-erythritol 4-phosphate; 4-(Cytidine 5'-diphospho)-2-C-methyl-D-erythritol; 2-Phospho-4-(cytidine 5'-diphospho)-2-C-methyl-D-erythritol; 1-Deoxy-D-xylulose 5-phosphate; 2-C-Methyl-D-erythritol 2,4-cyclodiphosphate; 1-Hydroxy-2-methyl-2-butenyl 4-diphosphate; Isoprene; 2-cis,6-trans-Farnesyl diphosphate; all-trans-Decaprenyl diphosphate; trans,octacis-Decaprenyl diphosphate; Farnesylcysteine; 2-cis,6-cis-Farnesyl diphosphate; tritrans,heptacis-Undecaprenyl diphosphate; trans,polycis-Polyprenyl diphosphate; S-Farnesyl protein; trans,trans-Farnesyl phosphate; Isopentenyl phosphate; (R)-Mevalonate 3-phosphate; (R)-Mevalonate 3,5-bisphosphate; trans-Anhydromevalonate 5-phosphate

This pathway is Terpenoid backbone biosynthesis - Spirosoma endbachense.
KEGG pathway senf00900
Class: Metabolism > Metabolism of terpenoids and polyketides

Terpenoids, also known as isoprenoids, are a large class of natural products consisting of isoprene (C5) units. There are two biosynthetic pathways, the mevalonate pathway and the non-mevalonate pathway or the MEP/DOXP pathway, for the terpenoid building blocks: isopentenyl diphosphate (IPP) and dimethylallyl diphosphate (DMAPP). The action of prenyltransferases then generates higher-order building blocks: geranyl diphosphate (GPP), farsenyl diphosphate (FPP), and geranylgeranyl diphosphate (GGPP), which are the precursors of monoterpenoids (C10), sesquiterpenoids (C15), and diterpenoids (C20), respectively. Condensation of these building blocks gives rise to the precursors of sterols (C30) and carotenoids (C40). The MEP/DOXP pathway is absent in higher animals and fungi, but in green plants the MEP/DOXP and mevalonate pathways co-exist in separate cellular compartments. The MEP/DOXP pathway, operating in the plastids, is responsible for the formation of essential oil monoterpenes and linalyl acetate, some sesquiterpenes, diterpenes, and carotenoids and phytol. The mevalonate pathway, operating in the cytosol, gives rise to triterpenes, sterols, and most sesquiterpenes.

Modules complete in this genome
- C10-C20 isoprenoid biosynthesis, bacteria (M00364)
- C5 isoprenoid biosynthesis, non-mevalonate pathway (M00096)

Related pathways
- Glycolysis / Gluconeogenesis; Steroid biosynthesis; Ubiquinone and other terpenoid-quinone biosynthesis; Cysteine and methionine metabolism; Carotenoid biosynthesis
